Organism: Martelella mediterranea DSM 17316. Proteins placed by automatic annotation (unreviewed entries).

Sub-pathway: isocitrate from oxaloacetate
Step 1 of 2: citrate synthase (unknown stereospecificity) (EC 2.3.3.16); citrate (Si)-synthase (EC 2.3.3.1). Genes: gltA (Mame_03168, A0A1U9Z4C4)
  oxaloacetate + acetyl-CoA + H2O = citrate + CoA + H(+) [RHEA:16845]
Step 2 of 2: aconitate hydratase (EC 4.2.1.3); 2-methylisocitrate dehydratase (EC 4.2.1.99). Genes: acnA (Mame_04240, A0A1U9Z781)
  citrate = D-threo-isocitrate [RHEA:10336]
  (2S,3R)-3-hydroxybutane-1,2,3-tricarboxylate = 2-methyl-cis-aconitate + H2O [RHEA:17941]

Sub-pathway: succinate from succinyl-CoA (ligase route)
Step 1 of 1: succinate--CoA ligase (ADP-forming) (EC 6.2.1.5); succinate--CoA ligase (GDP-forming) (EC 6.2.1.4). Genes: sucD_1 (Mame_02093, A0A1U9Z162)
  succinate + ATP + CoA = succinyl-CoA + ADP + phosphate [RHEA:17661]
  GTP + succinate + CoA = succinyl-CoA + GDP + phosphate [RHEA:22120]
Step 1 of 1: succinate--CoA ligase (ADP-forming) (EC 6.2.1.5); succinate--CoA ligase (GDP-forming) (EC 6.2.1.4); malate--CoA ligase (EC 6.2.1.9). Genes: sucC (Mame_02092, A0A1U9Z1A3)
  succinate + ATP + CoA = succinyl-CoA + ADP + phosphate [RHEA:17661]
  GTP + succinate + CoA = succinyl-CoA + GDP + phosphate [RHEA:22120]
  (S)-malate + ATP + CoA = (S)-malyl-CoA + ADP + phosphate [RHEA:26193]

Sub-pathway: fumarate from succinate (eukaryal route)
Step 1 of 1: succinate dehydrogenase (EC 1.3.5.1). Genes: sdhB (Mame_02088, A0A1U9Z152), sdhA (Mame_02085, A0A1U9Z160)
  a quinone + succinate = fumarate + a quinol [RHEA:40523]

Sub-pathway: (S)-malate from fumarate
Step 1 of 1: fumarate hydratase (EC 4.2.1.2). Genes: fumC (Mame_02399, A0A1U9Z226)
  (S)-malate = fumarate + H2O [RHEA:12460]

Not placed at a step:
Other members. Genes: Mame_02084 (A0A1U9Z1E7), citA (Mame_04596, A0A1U9Z871)

Pathway: tricarboxylic acid cycle (carbohydrate metabolism) in Martelella mediterranea DSM 17316.
